A KEGG organism pathway
Organism: Macrosteles quadrilineatus (aster leafhopper) (Eukaryotes > Animals > Insects > other Insecta)
The steps and any description are KEGG's general ones. This genome's genes are matched to them by orthology.

[Genes]
- 128986713: solute carrier family 46 member 3-like [K14613]
- 128987488: proton-coupled folate transporter-like isoform X1 [K14613]
- Mthfs (128996694): 5-formyltetrahydrofolate cyclo-ligase [K01934; EC 6.3.3.2]
- pug (128985942): C-1-tetrahydrofolate synthase, cytoplasmic isoform X1 [K00288; EC 1.5.1.5, 3.5.4.9, 6.3.4.3]
- 128988979: ATP-binding cassette sub-family [K05668]

The pathway described above: Folate transport and metabolism - Macrosteles quadrilineatus (aster leafhopper)
KEGG pathway mqu04981
Class: Organismal Systems > Digestive system
